Metabolic network rhea_CHICK of Gallus gallus (Chicken): one group of reactions.

- long-chain-fatty-acid--CoA ligase: (9Z)-octadecenoyl-CoA + diphosphate + AMP <=> CoA + (9Z)-octadecenoate + ATP [generic compartment 1]. Genes: ACSBG2
- long-chain-fatty-acid--CoA ligase: (9Z,12Z)-octadecadienoate + CoA + ATP <=> diphosphate + AMP + (9Z,12Z)-octadecadienoyl-CoA [generic compartment 1]. Genes: ACSBG2
- long-chain-fatty-acid--CoA ligase: diphosphate + AMP + a long-chain fatty acyl-CoA <=> CoA + ATP + a long-chain fatty acid [generic compartment 1]. Genes: ACSBG2
- acetoacetate--CoA ligase: acetoacetyl-CoA + diphosphate + AMP <=> CoA + ATP + acetoacetate [generic compartment 1]. Genes: AACS
- long-chain-fatty-acid--CoA ligase: hexadecanoate + CoA + ATP <=> hexadecanoyl-CoA + diphosphate + AMP [generic compartment 1]. Genes: ACSBG2
- long-chain-fatty-acid--CoA ligase: (5Z,8Z,11Z,14Z)-eicosatetraenoyl-CoA + diphosphate + AMP <=> (5Z,8Z,11Z,14Z)-eicosatetraenoate + CoA + ATP [generic compartment 1]. Genes: ACSBG2

Group: Ligases: forming carbon-sulfur bonds (EC 6.2)
